Membrane Metabolism in Desulfosarcina cetonica JCM 12296
Subsystem of EMBL GEMs Desulfosarcina cetonica JCM 12296, a genome-scale metabolic model of Desulfosarcina cetonica JCM 12296. It holds 9 reactions and 2 genes.
The model file names no subsystems; reactions are grouped by the subsystem or pathway that their identifiers have in BiGG, VMH, KEGG or MetaCyc, so a group may be only a fragment of its pathway.

- 3 H+ + (S)-Methylmalonyl-CoA + 2 NADPH + Arachidic acid -> CO2 + CoA + H2O + 2 NADP+ + Methyl behenic acid in the cytosol. FASm220, encoded by WP_054690304.1.
- 3 H+ + (S)-Methylmalonyl-CoA + 2 NADPH + Methyl behenic acid -> CO2 + CoA + H2O + 2 NADP+ + Dimethyl lignoceric acid in the cytosol. FASm240, encoded by WP_054690304.1.
- 3 H+ + (S)-Methylmalonyl-CoA + 2 NADPH + Dimethyl lignoceric acid -> CO2 + CoA + H2O + 2 NADP+ + Tri-methyl hexacosanoate in the cytosol. FASm260, encoded by WP_054690304.1.
- 3 H+ + (S)-Methylmalonyl-CoA + 2 NADPH + Tri-methyl hexacosanoate -> CO2 + CoA + H2O + 2 NADP+ + Tetra-methyl octacosanoate in the cytosol. FASm280, encoded by WP_054690304.1.
- 2 H+ + 2 Tetra-methyl octacosanoate + Phthiocerol A -> 2 H2O + Phthiocerol dimycocerosate A (Mtb) in the cytosol. PDIMAS, no gene assigned.
- 14 H+ + 2 Malonyl-CoA + 2 (S)-Methylmalonyl-CoA + 10 NADPH + Eicosanoyl-ACP (n-C20:0) -> 2 CO2 + 4 CoA + 5 H2O + 10 NADP+ + Phthiocerol precursor bound ACP in the cytosol. PREPTHS, encoded by WP_054690304.1 and WP_083455816.1.
- H2O + Phthiocerol precursor bound ACP -> Acyl carrier protein + H+ + Phthiocerol precursor in the cytosol. PREPHACPH, no gene assigned.
- H+ + Phthiocerol precursor -> CO2 + Phthiodolone in the cytosol. PHTHDLS, no gene assigned.
- S-Adenosyl-L-methionine + NADPH + Phthiodolone -> S-Adenosyl-L-homocysteine + NADP+ + Phthiocerol A in the cytosol. PHTHS, no gene assigned.